S-adenosyl-L-methionine biosynthesis in Drosophila kikkawai

Class: Amino-acid biosynthesis. Proteins placed by automatic annotation (unreviewed entries).

Sub-pathway: S-adenosyl-L-methionine from L-methionine
Step 1 of 1: methionine adenosyltransferase (EC 2.5.1.6). Genes: Sam-S (A0A6P4IM21)
  L-methionine + ATP + H2O = S-adenosyl-L-methionine + phosphate + diphosphate [RHEA:21080]
